Organism: Petunia axillaris
Source: MapMan bin assignment (PLAZA 5.0)

BASS family (10):
Peaxi162Scf00000g76016, Peaxi162Scf00011g01123, Peaxi162Scf00044g01826, Peaxi162Scf00047g02459, Peaxi162Scf00047g02462, Peaxi162Scf00102g01356, Peaxi162Scf00225g00623, Peaxi162Scf00235g10011, Peaxi162Scf00335g00069, Peaxi162Scf02228g00005

AEC family (25):
Peaxi162Scf00003g04923, Peaxi162Scf00033g00711, Peaxi162Scf00040g03133, Peaxi162Scf00064g01428, Peaxi162Scf00064g01429, Peaxi162Scf00122g02518, Peaxi162Scf00129g00540, Peaxi162Scf00159g00068, Peaxi162Scf00205g00043, Peaxi162Scf00253g01129, Peaxi162Scf00309g00112, Peaxi162Scf00374g00514, Peaxi162Scf00385g00415, Peaxi162Scf00385g00518, Peaxi162Scf00529g00096, Peaxi162Scf00683g00461, Peaxi162Scf00732g00014, Peaxi162Scf00803g00311, Peaxi162Scf00918g00416, Peaxi162Scf00976g00113, Peaxi162Scf00981g00317, Peaxi162Scf01320g00017, Peaxi162Scf01320g00018, Peaxi162Scf01566g00025, Peaxi162Scf01575g00006

MapMan bin: Solute transport > carrier-mediated transport > BART superfamily
Identifier: 24.2.5
Parent bin: Solute transport > carrier-mediated transport
Child terms with annotated genes: Solute transport > carrier-mediated transport > BART superfamily > BASS family (10); Solute transport > carrier-mediated transport > BART superfamily > AEC family (25)
